Pyridoxine 5'-phosphate biosynthesis in Suricata suricatta

Class: Cofactor biosynthesis. Proteins placed by automatic annotation (unreviewed entries).

Sub-pathway: pyridoxine 5'-phosphate from D-erythrose 4-phosphate
Step 3 of 5: phosphoserine transaminase (EC 2.6.1.52). Genes: LOC115276470 (A0A673UAY3)
  O-phospho-L-serine + 2-oxoglutarate = 3-phosphooxypyruvate + L-glutamate [RHEA:14329]
